L-valine degradation in Heliornis fulica

Class: Amino-acid degradation. Proteins placed by automatic annotation (unreviewed entries).

Member: 3-hydroxyisobutyryl-CoA hydrolase (EC 3.1.2.4). Genes: Hibch (HELFUL_R11993, A0A7L2ATJ4)
  3-hydroxy-2-methylpropanoyl-CoA + H2O = 3-hydroxy-2-methylpropanoate + CoA + H(+) [RHEA:20888]
